Platelet homeostasis

Organism: Saccharomyces cerevisiae
Source: Reactome R-SCE-418346

Inferred computationally, by protein orthology, from the curated human pathway; names of forms and residue numbers follow that pathway's proteins.

Parent pathway: Hemostasis
Child pathways:
- Nitric oxide stimulates guanylate cyclase
- Platelet sensitization by LDL
- Platelet calcium homeostasis

PMID: 10798271, 16297879

Members (sub-pathways included) (7): HOG1, NCP1, PLB1, PLB2, PLB3, PMC1, SPO1